Prostaglandin biosynthesis in Helopsaltes ochotensis

Class: Lipid metabolism. Proteins placed by automatic annotation (unreviewed entries).

Member. Genes: Ptgs1 (LOCOCH_R03137, A0A7L1RDT0), Ptgs2 (LOCOCH_R08483, A0A7L1S1Z6)
  (9Z,12Z)-octadecadienoate + AH2 + O2 = (9S)-hydroxy-(10E,12Z)-octadecadienoate + A + H2O [RHEA:75459]
  (9Z,12Z)-octadecadienoate + AH2 + O2 = (13S)-hydroxy-(9Z,11E)-octadecadienoate + A + H2O [RHEA:75451]
  (9Z,12Z)-octadecadienoate + AH2 + O2 = (13R)-hydroxy-(9Z,11E)-octadecadienoate + A + H2O [RHEA:75455]
  (9Z,12Z)-octadecadienoate + AH2 + O2 = (9R)-hydroxy-(10E,12Z)-octadecadienoate + A + H2O [RHEA:75447]
